Organism: Solanum lycopersicum
Source: MapMan bin assignment (PLAZA 5.0)

Genes assigned to this bin (1):
- LOC101247010 (UDP-sugar pyrophosphorylase)

MapMan bin: Carbohydrate metabolism > nucleotide sugar biosynthesis > UDP-D-glucuronic acid biosynthesis > myo-inositol oxidation pathway (MIOP) > multifunctional UDP-monosaccharide pyrophosphorylase
Identifier: 3.13.3.2.3
Parent bin: Carbohydrate metabolism > nucleotide sugar biosynthesis > UDP-D-glucuronic acid biosynthesis > myo-inositol oxidation pathway (MIOP)
